ecModel_batch_curated (Yeast-Species-GEMs, ec_Lachancea_thermotolerans_GEM): Reactions with no subsystem (part 10 of 18)
Organism: Lachancea thermotolerans
3355 reactions and 615 genes.

1710. 1D-myo-inositol 1-phosphate transport (r_1562)
   1D-myo-inositol 1-phosphate [endoplasmic reticulum] => 1D-myo-inositol 1-phosphate [cytoplasm]

1711. D-glucose 6-phosphate transport (reversible) (r_4453_REV)
   D-glucose 6-phosphate [cytoplasm] => D-glucose 6-phosphate [extracellular]

1712. D-glucose 6-phosphate transport (r_4453)
   D-glucose 6-phosphate [extracellular] => D-glucose 6-phosphate [cytoplasm]

1713. draw_prot_C5DK27
   15.4969 prot_pool => prot_C5DK27  (cytoplasm)
   Genes: GRX2 [C5DK27_LACTC]

1714. draw_prot_C5DK34
   88.4808 prot_pool => prot_C5DK34  (cytoplasm)
   Genes: HIS4 [C5DK34_LACTC]

1715. draw_prot_C5DK50
   42.1725 prot_pool => prot_C5DK50  (cytoplasm)
   Genes: SAM2 [C5DK50_LACTC]

1716. draw_prot_C5DK62
   141.051 prot_pool => prot_C5DK62  (cytoplasm)
   Genes: ATG26 [C5DK62_LACTC]

1717. draw_prot_C5DK97
   56.8338 prot_pool => prot_C5DK97  (cytoplasm)
   Genes: COQ6 [C5DK97_LACTC]

1718. draw_prot_C5DKD2
   35.6368 prot_pool => prot_C5DKD2  (cytoplasm)
   Genes: RBK1 [C5DKD2_LACTC]

1719. draw_prot_C5DKD4
   39.3687 prot_pool => prot_C5DKD4  (cytoplasm)
   Genes: ELO2 [C5DKD4_LACTC]

1720. draw_prot_C5DKG6
   79.5987 prot_pool => prot_C5DKG6  (cytoplasm)
   Genes: SET2 [C5DKG6_LACTC]

1721. draw_prot_C5DKJ3
   39.0853 prot_pool => prot_C5DKJ3  (cytoplasm)
   Genes: CCP1 [C5DKJ3_LACTC]

1722. draw_prot_C5DKN4
   25.4545 prot_pool => prot_C5DKN4  (cytoplasm)
   Genes: RPE1 [C5DKN4_LACTC]

1723. draw_prot_C5DKQ4
   47.4244 prot_pool => prot_C5DKQ4  (cytoplasm)
   Genes: GPD2 [C5DKQ4_LACTC]

1724. draw_prot_C5DKR2
   35.043 prot_pool => prot_C5DKR2  (cytoplasm)
   Genes: PGA3 [C5DKR2_LACTC]

1725. draw_prot_C5DKV3
   41.1358 prot_pool => prot_C5DKV3  (cytoplasm)
   Genes: GLN1 [C5DKV3_LACTC]

1726. draw_prot_C5DKW4
   51.7915 prot_pool => prot_C5DKW4  (cytoplasm)
   Genes: BNA5 [C5DKW4_LACTC]

1727. draw_prot_C5DKX0
   38.0055 prot_pool => prot_C5DKX0  (cytoplasm)
   Genes: COQ4 [COQ4_LACTC]

1728. draw_prot_C5DKX4
   36.3294 prot_pool => prot_C5DKX4  (cytoplasm)
   Genes: LIP2 [C5DKX4_LACTC]

1729. draw_prot_C5DKY0
   99.0197 prot_pool => prot_C5DKY0  (cytoplasm)
   Genes: VPS34 [C5DKY0_LACTC]

1730. draw_prot_C5DKY5
   43.7659 prot_pool => prot_C5DKY5  (cytoplasm)
   Genes: HST4 [C5DKY5_LACTC]

1731. draw_prot_C5DKZ0
   16.2207 prot_pool => prot_C5DKZ0  (cytoplasm)
   Genes: CDD1 [C5DKZ0_LACTC]

1732. draw_prot_C5DL04
   18.1739 prot_pool => prot_C5DL04  (cytoplasm)
   Genes: SDH4 [C5DL04_LACTC]

1733. draw_prot_C5DL11
   37.8057 prot_pool => prot_C5DL11  (cytoplasm)
   Genes: ARG82 [C5DL11_LACTC]

1734. draw_prot_C5DL16
   40.7369 prot_pool => prot_C5DL16  (cytoplasm)
   Genes: ARO2 [C5DL16_LACTC]

1735. draw_prot_C5DL32
   69.7174 prot_pool => prot_C5DL32  (cytoplasm)
   Genes: GPI10 [C5DL32_LACTC]

1736. draw_prot_C5DL47
   182.519 prot_pool => prot_C5DL47  (cytoplasm)
   Genes: DNF3 [C5DL47_LACTC]

1737. Probable phospholipid-transporting ATPase DNF3 (EC 3.6.3.1) (Aminophospholipid translocase) (APT) (Phospholipid translocase) (PLT) (No1) (r_4308No1)
   H2O [endoplasmic reticulum membrane] + ATP [endoplasmic reticulum membrane] + phospholipid [endoplasmic reticulum membrane] + 7.8468e-07 prot_C5DL47 [cytoplasm] => H+ [endoplasmic reticulum membrane] + phosphate [endoplasmic reticulum membrane] + phospholipid [Golgi membrane] + ADP [endoplasmic reticulum membrane]
   Genes: DNF3 [C5DL47_LACTC]

1738. draw_prot_C5DL53
   39.1232 prot_pool => prot_C5DL53  (cytoplasm)
   Genes: GET3 [GET3_LACTC]

1739. draw_prot_C5DL64
   54.8504 prot_pool => prot_C5DL64  (cytoplasm)
   Genes: RAM1 [C5DL64_LACTC]

1740. draw_prot_C5DLB2
   57.4918 prot_pool => prot_C5DLB2  (cytoplasm)
   Genes: TPS1 [C5DLB2_LACTC]

1741. draw_prot_C5DLC4
   73.8723 prot_pool => prot_C5DLC4  (cytoplasm)
   Genes: TKL2 [C5DLC4_LACTC]

1742. draw_prot_C5DLD8
   63.0585 prot_pool => prot_C5DLD8  (cytoplasm)
   Genes: CTT1 [C5DLD8_LACTC]

1743. draw_prot_C5DLE6
   20.4496 prot_pool => prot_C5DLE6  (cytoplasm)
   Genes: ADI1 [C5DLE6_LACTC]

1744. draw_prot_C5DLG0
   53.8169 prot_pool => prot_C5DLG0  (cytoplasm)
   Genes: HXK2 [C5DLG0_LACTC]

1745. draw_prot_C5DLG6
   39.9189 prot_pool => prot_C5DLG6  (cytoplasm)
   Genes: PDE1 [C5DLG6_LACTC]

1746. draw_prot_C5DLH7
   32.1002 prot_pool => prot_C5DLH7  (cytoplasm)
   Genes: BNA6 [C5DLH7_LACTC]

1747. draw_prot_C5DLJ4
   49.0099 prot_pool => prot_C5DLJ4  (cytoplasm)
   Genes: SAH1 [C5DLJ4_LACTC]

1748. draw_prot_C5DLM8
   29.7232 prot_pool => prot_C5DLM8  (cytoplasm)
   Genes: CHO1 [C5DLM8_LACTC]

1749. draw_prot_C5DLN0
   55.228 prot_pool => prot_C5DLN0  (cytoplasm)
   Genes: ARO8 [C5DLN0_LACTC]

1750. draw_prot_C5DLN2
   104.734 prot_pool => prot_C5DLN2  (cytoplasm)
   Genes: GPH1 [C5DLN2_LACTC]

1751. draw_prot_C5DLP8
   34.4224 prot_pool => prot_C5DLP8  (cytoplasm)
   Genes: LSC1 [C5DLP8_LACTC]

1752. draw_prot_C5DLP9
   35.4099 prot_pool => prot_C5DLP9  (cytoplasm)
   Genes: THI80 [C5DLP9_LACTC]

1753. draw_prot_C5DLQ7
   58.5624 prot_pool => prot_C5DLQ7  (cytoplasm)
   Genes: SMP3 [C5DLQ7_LACTC]

1754. draw_prot_C5DLR5
   37.5375 prot_pool => prot_C5DLR5  (cytoplasm)
   Genes: URH1 [C5DLR5_LACTC]

1755. draw_prot_C5DLS3
   49.1659 prot_pool => prot_C5DLS3  (cytoplasm)
   Genes: ISN1 [C5DLS3_LACTC]

1756. draw_prot_C5DLV3
   43.4393 prot_pool => prot_C5DLV3  (cytoplasm)
   Genes: ERG6 [C5DLV3_LACTC]

1757. draw_prot_C5DLY1
   66.1578 prot_pool => prot_C5DLY1  (cytoplasm)
   Genes: DOT1 [C5DLY1_LACTC]

1758. draw_prot_C5DLZ4
   76.6672 prot_pool => prot_C5DLZ4  (cytoplasm)
   Genes: PPN1 [C5DLZ4_LACTC]

1759. Triphosphate phosphohydrolase (No2) (r_4403No2)
   1.8057e-09 prot_C5DLZ4 + pmet_r_4403 => diphosphate + phosphate  (cytoplasm)
   Genes: PPN1 [C5DLZ4_LACTC]

1760. draw_prot_C5DM14
   61.4401 prot_pool => prot_C5DM14  (cytoplasm)
   Genes: ERG11 [C5DM14_LACTC]

1761. draw_prot_C5DM16
   25.2149 prot_pool => prot_C5DM16  (cytoplasm)
   Genes: SOD2 [C5DM16_LACTC]

1762. superoxide:superoxide oxidoreductase (No1) (r_4190No1)
   2 H+ [mitochondrion] + 2 superoxide [mitochondrion] + 2.7778e-09 prot_C5DM16 [cytoplasm] => hydrogen peroxide [mitochondrion] + oxygen [mitochondrion]
   Genes: SOD2 [C5DM16_LACTC]

1763. superoxide:superoxide oxidoreductase (reversible) (No1) (r_4190_REVNo1)
   hydrogen peroxide [mitochondrion] + oxygen [mitochondrion] + 2.7778e-09 prot_C5DM16 [cytoplasm] => 2 H+ [mitochondrion] + 2 superoxide [mitochondrion]
   Genes: SOD2 [C5DM16_LACTC]

1764. draw_prot_C5DM38
   56.2024 prot_pool => prot_C5DM38  (cytoplasm)
   Genes: HST3 [C5DM38_LACTC]

1765. draw_prot_C5DM60
   63.6434 prot_pool => prot_C5DM60  (cytoplasm)
   Genes: PUT2 [C5DM60_LACTC]

1766. draw_prot_C5DM74
   32.3031 prot_pool => prot_C5DM74  (cytoplasm)
   Genes: INM1 [C5DM74_LACTC]

1767. draw_prot_C5DM76
   76.6623 prot_pool => prot_C5DM76  (cytoplasm)
   Genes: NCP1 [C5DM76_LACTC]

1768. draw_prot_C5DMB1
   27.4369 prot_pool => prot_C5DMB1  (cytoplasm)
   Genes: GPM1 [C5DMB1_LACTC]

1769. draw_prot_C5DMB3
   32.523 prot_pool => prot_C5DMB3  (cytoplasm)
   Genes: MCR1 [C5DMB3_LACTC]

1770. draw_prot_C5DMB5
   69.5155 prot_pool => prot_C5DMB5  (cytoplasm)
   Genes: SDH1 [C5DMB5_LACTC]

1771. draw_prot_C5DMG4
   33.8723 prot_pool => prot_C5DMG4  (cytoplasm)
   Genes: COQ5 [C5DMG4_LACTC]

1772. draw_prot_C5DMH5
   50.0298 prot_pool => prot_C5DMH5  (cytoplasm)
   Genes: LAT1 [C5DMH5_LACTC]

1773. draw_prot_C5DMI7
   114.545 prot_pool => prot_C5DMI7  (cytoplasm)
   Genes: KGD1 [C5DMI7_LACTC]

1774. draw_prot_C5DMM5
   23.8317 prot_pool => prot_C5DMM5  (cytoplasm)
   Genes: NCE103 [C5DMM5_LACTC]

1775. bicarbonate formation (No1) (r_1667No1)
   CO2 + H2O + 1.382e-10 prot_C5DMM5 => bicarbonate + H+  (cytoplasm)
   Genes: NCE103 [C5DMM5_LACTC]

1776. draw_prot_C5DMS2
   74.6617 prot_pool => prot_C5DMS2  (cytoplasm)
   Genes: ACS1 [C5DMS2_LACTC]

1777. draw_prot_C5DMU1
   53.1946 prot_pool => prot_C5DMU1  (cytoplasm)
   Genes: PUT1 [C5DMU1_LACTC]

1778. draw_prot_C5DMW4
   47.9368 prot_pool => prot_C5DMW4  (cytoplasm)
   Genes: KGD2 [C5DMW4_LACTC]

1779. draw_prot_C5DN02
   172.762 prot_pool => prot_C5DN02  (cytoplasm)
   Genes: ARO1 [ARO1_LACTC]

1780. draw_prot_C5DN45
   45.4275 prot_pool => prot_C5DN45  (cytoplasm)
   Genes: PDA1 [C5DN45_LACTC]

1781. draw_prot_C5DN52
   26.9881 prot_pool => prot_C5DN52  (cytoplasm)
   Genes: GRX3 [C5DN52_LACTC]

1782. draw_prot_C5DN59
   176.809 prot_pool => prot_C5DN59  (cytoplasm)
   Genes: DNF2 [C5DN59_LACTC]

1783. O-Phosphoryl-Ethanolamine transport in via proton symport (No1) (r_4457No1)
   H+ [extracellular] + O-phosphoethanolamine [extracellular] + 0.00012237 prot_C5DN59 [cytoplasm] => H+ [cytoplasm] + O-phosphoethanolamine [cytoplasm]
   Genes: DNF2 [C5DN59_LACTC]

1784. O-phosphoethanolamine transport (r_4606)
   H+ [cytoplasm] + O-phosphoethanolamine [cytoplasm] => H+ [endoplasmic reticulum] + O-phosphoethanolamine [endoplasmic reticulum]

1785. O-phosphoethanolamine transport (reversible) (r_4606_REV)
   H+ [endoplasmic reticulum] + O-phosphoethanolamine [endoplasmic reticulum] => H+ [cytoplasm] + O-phosphoethanolamine [cytoplasm]

1786. O-Phosphoryl-Ethanolamine transport in via proton symport (reversible) (No1) (r_4457_REVNo1)
   H+ [cytoplasm] + O-phosphoethanolamine [cytoplasm] + 0.00012237 prot_C5DN59 [cytoplasm] => H+ [extracellular] + O-phosphoethanolamine [extracellular]
   Genes: DNF2 [C5DN59_LACTC]

1787. draw_prot_C5DN66
   27.1094 prot_pool => prot_C5DN66  (cytoplasm)
   Genes: GCG1 [C5DN66_LACTC]

1788. draw_prot_C5DN86
   42.8202 prot_pool => prot_C5DN86  (cytoplasm)
   Genes: SER1 [C5DN86_LACTC]

1789. draw_prot_C5DN91
   29.8343 prot_pool => prot_C5DN91  (cytoplasm)
   Genes: NNT1 [C5DN91_LACTC]

1790. draw_prot_C5DNA4
   43.1749 prot_pool => prot_C5DNA4  (cytoplasm)
   Genes: HEM15 [C5DNA4_LACTC]

1791. draw_prot_C5DNA5
   70.3015 prot_pool => prot_C5DNA5  (cytoplasm)
   Genes: ALE1 [C5DNA5_LACTC]

1792. draw_prot_C5DNB9
   35.403 prot_pool => prot_C5DNB9  (cytoplasm)
   Genes: TDH2 [C5DNB9_LACTC]

1793. draw_prot_C5DNE9
   31.6338 prot_pool => prot_C5DNE9  (cytoplasm)
   Genes: RER2 [C5DNE9_LACTC]

1794. draw_prot_C5DNF1
   89.3489 prot_pool => prot_C5DNF1  (cytoplasm)
   Genes: NTH2 [C5DNF1_LACTC]

1795. draw_prot_C5DNH7
   44.0049 prot_pool => prot_C5DNH7  (cytoplasm)
   Genes: SUA5 [C5DNH7_LACTC]

1796. draw_prot_C5DNH8
   103.238 prot_pool => prot_C5DNH8  (cytoplasm)
   Genes: PMR1 [C5DNH8_LACTC]

1797. Calcium-transporting ATPase 2 (EC 3.6.3.8) (Golgi Ca(2+)-ATPase) (No1) (r_4238No1)
   H2O [Golgi] + Ca(2+) [cytoplasm] + ATP [Golgi] + 7.8468e-07 prot_C5DNH8 [cytoplasm] => H+ [Golgi] + phosphate [Golgi] + Ca(2+) [Golgi] + ADP [Golgi]
   Genes: PMR1 [C5DNH8_LACTC]

1798. draw_prot_C5DNI3
   44.3457 prot_pool => prot_C5DNI3  (cytoplasm)
   Genes: ILV5 [C5DNI3_LACTC]

1799. draw_prot_C5DNI7
   36.6903 prot_pool => prot_C5DNI7  (cytoplasm)
   Genes: TAL1 [C5DNI7_LACTC]

1800. draw_prot_C5DNK3
   217.032 prot_pool => prot_C5DNK3  (cytoplasm)
   Genes: GSC2 [C5DNK3_LACTC]

1801. draw_prot_C5DNN1
   87.1589 prot_pool => prot_C5DNN1  (cytoplasm)
   Genes: MNL2 [C5DNN1_LACTC]

1802. draw_prot_C5DNN2
   52.111 prot_pool => prot_C5DNN2  (cytoplasm)
   Genes: SHM1 [C5DNN2_LACTC]

1803. draw_prot_C5DNR1
   29.1826 prot_pool => prot_C5DNR1  (cytoplasm)
   Genes: SEC53 [C5DNR1_LACTC]

1804. draw_prot_C5E1X3
   58.0763 prot_pool => prot_C5E1X3  (cytoplasm)
   Genes: ZWF1 [C5E1X3_LACTC]

1805. draw_prot_C5E1Z5
   45.3152 prot_pool => prot_C5E1Z5  (cytoplasm)
   Genes: LSC2 [C5E1Z5_LACTC]

1806. draw_prot_C5E208
   28.8137 prot_pool => prot_C5E208  (cytoplasm)
   Genes: COQ9 [C5E208_LACTC]

1807. draw_prot_C5E209
   40.2593 prot_pool => prot_C5E209  (cytoplasm)
   Genes: SFA1 [C5E209_LACTC]

1808. draw_prot_C5E211
   24.024 prot_pool => prot_C5E211  (cytoplasm)
   Genes: FAP7 [C5E211_LACTC]

1809. draw_prot_C5E222
   33.6596 prot_pool => prot_C5E222  (cytoplasm)
   Genes: PNP1 [C5E222_LACTC]

1810. draw_prot_C5E278
   46.2798 prot_pool => prot_C5E278  (cytoplasm)
   Genes: GCV2 [C5E278_LACTC]

1811. draw_prot_C5E297
   206.434 prot_pool => prot_C5E297  (cytoplasm)
   Genes: FAS2 [C5E297_LACTC]

1812. draw_prot_C5E2G7
   46.538 prot_pool => prot_C5E2G7  (cytoplasm)
   Genes: POS5 [C5E2G7_LACTC]

1813. draw_prot_C5E2I9
   60.4906 prot_pool => prot_C5E2I9  (cytoplasm)
   Genes: HIS7 [C5E2I9_LACTC]

1814. draw_prot_C5E2M5
   64.9736 prot_pool => prot_C5E2M5  (cytoplasm)
   Genes: COQ8 [C5E2M5_LACTC]

1815. draw_prot_C5E2N6
   68.2549 prot_pool => prot_C5E2N6  (cytoplasm)
   Genes: MET13 [C5E2N6_LACTC]

1816. draw_prot_C5E2N9
   39.6828 prot_pool => prot_C5E2N9  (cytoplasm)
   Genes: PDB1 [C5E2N9_LACTC]

1817. draw_prot_C5E2P3
   128.923 prot_pool => prot_C5E2P3  (cytoplasm)
   Genes: PYC2 [C5E2P3_LACTC]

1818. draw_prot_C5E2Q2
   55.7744 prot_pool => prot_C5E2Q2  (cytoplasm)
   Genes: OLE1 [C5E2Q2_LACTC]

1819. draw_prot_C5E2R7
   16.9049 prot_pool => prot_C5E2R7  (cytoplasm)
   Genes: C5E2R7_LACTC

1820. 5-hydroxyisourate amidohydrolase (No1) (r_4817No1)
   H2O + 5-hydroxyisourate + 1.1574e-05 prot_C5E2R7 => H+ + 5-hydroxy-2-oxo-4-ureido-2,5-dihydro-1H-imidazole-5-carboxylate  (cytoplasm)
   Genes: C5E2R7_LACTC

1821. draw_prot_C5E2T4
   102.308 prot_pool => prot_C5E2T4  (cytoplasm)
   Genes: TPS2 [C5E2T4_LACTC]

1822. draw_prot_C5E2U5
   53.174 prot_pool => prot_C5E2U5  (cytoplasm)
   Genes: COX15 [C5E2U5_LACTC]

1823. draw_prot_C5E304
   34.7442 prot_pool => prot_C5E304  (cytoplasm)
   Genes: C5E304_LACTC

1824. urate:oxygen oxidoreductase (No1) (r_4657No1)
   H2O + oxygen + urate + 1.5347e-05 prot_C5E304 => hydrogen peroxide + 5-hydroxyisourate  (cytoplasm)
   Genes: C5E304_LACTC

1825. draw_prot_C5E341
   61.2461 prot_pool => prot_C5E341  (cytoplasm)
   Genes: ARG2 [C5E341_LACTC]

1826. draw_prot_C5E375
   33.7276 prot_pool => prot_C5E375  (cytoplasm)
   Genes: YJL068C [C5E375_LACTC]

1827. draw_prot_C5E393
   80.6618 prot_pool => prot_C5E393  (cytoplasm)
   Genes: GSY1 [C5E393_LACTC]

1828. draw_prot_C5E3B7
   46.5226 prot_pool => prot_C5E3B7  (cytoplasm)
   Genes: IDP1 [C5E3B7_LACTC]

1829. draw_prot_C5E3C4
   39.0534 prot_pool => prot_C5E3C4  (cytoplasm)
   Genes: LEU2 [C5E3C4_LACTC]

1830. draw_prot_C5E3D1
   33.3009 prot_pool => prot_C5E3D1  (cytoplasm)
   Genes: ILV6 [C5E3D1_LACTC]

1831. draw_prot_C5E3D3
   59.6445 prot_pool => prot_C5E3D3  (cytoplasm)
   Genes: PGS1 [C5E3D3_LACTC]

1832. draw_prot_C5E3F8
   38.3134 prot_pool => prot_C5E3F8  (cytoplasm)
   Genes: HIS2 [C5E3F8_LACTC]

1833. draw_prot_C5E3H6
   44.5908 prot_pool => prot_C5E3H6  (cytoplasm)
   Genes: PGK1 [C5E3H6_LACTC]

1834. draw_prot_C5E3J8
   28.9709 prot_pool => prot_C5E3J8  (cytoplasm)
   Genes: URA3 [C5E3J8_LACTC]

1835. draw_prot_C5E3L8
   32.8195 prot_pool => prot_C5E3L8  (cytoplasm)
   Genes: IPK1 [C5E3L8_LACTC]

1836. draw_prot_C5E3M7
   82.8437 prot_pool => prot_C5E3M7  (cytoplasm)
   Genes: ERG7 [C5E3M7_LACTC]

1837. draw_prot_C5E3N4
   80.9222 prot_pool => prot_C5E3N4  (cytoplasm)
   Genes: QNS1 [C5E3N4_LACTC]

1838. ADP-ribose 2,3-cyclic phosphodiesterase (r_0155), EC 3.1.4.37
   2',3'-cyclic AMP + H+ + H2O => adenosine 2'-phosphate  (cytoplasm)
   Genes: CPD1 [C5E1Z8_LACTC]

1839. alkaline phosphatase (r_4495), EC 3.1.3.-
   adenosine 2'-phosphate + H2O => adenosine + phosphate  (cytoplasm)

1840. Adenosine- 2'-Monophosphate transport in via proton symport (reversible) (r_4465_REV)
   adenosine 2'-phosphate [cytoplasm] + H+ [cytoplasm] => H+ [extracellular] + adenosine 2'-phosphate [extracellular]

1841. Adenosine- 2'-Monophosphate transport in via proton symport (r_4465)
   H+ [extracellular] + adenosine 2'-phosphate [extracellular] => adenosine 2'-phosphate [cytoplasm] + H+ [cytoplasm]

1842. D-arabinose 1-dehydrogenase (NAD) (r_0320), EC 1.1.1.116
   D-arabinose + NAD => D-arabinono-1,4-lactone + H+ + NADH  (cytoplasm)
   Genes: ARA2 [C5DGW6_LACTC]

1843. deoxyhypusine synthase, cytosolic/mitochondrial (r_0331), EC 2.5.1.46
   H2O [cytoplasm] + spermidine [cytoplasm] + ubiquinone-6 [mitochondrion] => 4-aminobutanal [cytoplasm] + trimethylenediamine [cytoplasm] + ubiquinol-6 [mitochondrion]
   Genes: DYS1 [C5E3L9_LACTC]

1844. geranylgeranyltranstransferase (r_0461)
   geranylgeranyl diphosphate + isopentenyl diphosphate => diphosphate + pentaprenyl diphosphate  (cytoplasm)

1845. pentaprenyl diphosphate transport (r_1242)
   pentaprenyl diphosphate [cytoplasm] => pentaprenyl diphosphate [mitochondrion]

1846. pentaprenyl diphosphate transport (reversible) (r_1242_REV)
   pentaprenyl diphosphate [mitochondrion] => pentaprenyl diphosphate [cytoplasm]

1847. glutathione peroxidase, mitochondria (r_0484)
   2 glutathione + hydrogen peroxide => glutathione disulfide + 2 H2O  (mitochondrion)
   Genes: GRX5 [C5DIF2_LACTC]

1848. glutathione peroxidase, mitochondria (reversible) (r_0484_REV)
   glutathione disulfide + 2 H2O => 2 glutathione + hydrogen peroxide  (mitochondrion)
   Genes: GRX5 [C5DIF2_LACTC]

1849. L-asparaginase (r_0680), EC 3.5.1.1
   H2O + L-asparagine => ammonium + L-aspartate  (extracellular)
   Genes: ASP3-1 [YLR155C] or ASP3-2 [YLR157C] or ASP3-3 [YLR158C] or ASP3-4 [YLR160C]

1850. spontaneous cis-aconitate(3-) to trans-aconitate (r_1008)
   cis-aconitate => trans-aconitate  (mitochondrion)

1851. spontaneous cis-aconitate(3-) to trans-aconitate (reversible) (r_1008_REV)
   trans-aconitate => cis-aconitate  (mitochondrion)

1852. spontaneous cis-aconitate(3-) to trans-aconitate (r_1009)
   cis-aconitate => trans-aconitate  (cytoplasm)

1853. spontaneous cis-aconitate(3-) to trans-aconitate (reversible) (r_1009_REV)
   trans-aconitate => cis-aconitate  (cytoplasm)

1854. xanthine phosphoribosyltransferase (r_1091), EC 2.4.2.-
   9H-xanthine + PRPP => diphosphate + xanthosine-5-phosphate  (cytoplasm)
   Genes: XPT1 [C5DFT2_LACTC]

1855. 5'-nucleotidase (XMP) (r_1620)
   H2O + xanthosine-5-phosphate => phosphate + xanthosine  (cytoplasm)

1856. 3-hydroxyacyl-thioester dehydratase (trans-but-2-enoyl-ACP) (r_2148), EC 4.2.1.-
   3-hydroxybutanoyl-ACP => H2O + trans-but-2-enoyl-ACP  (mitochondrion)
   Genes: HTD2 [C5E3L7_LACTC]

1857. 3-hydroxyacyl-thioester dehydratase (trans-but-2-enoyl-ACP) (reversible) (r_2148_REV), EC 4.2.1.-
   H2O + trans-but-2-enoyl-ACP => 3-hydroxybutanoyl-ACP  (mitochondrion)
   Genes: HTD2 [C5E3L7_LACTC]

1858. 3-hydroxyacyl-thioester dehydratase (trans-hex-2-enoyl-ACP) (r_2149), EC 4.2.1.-
   3-hydroxyhexanoyl-ACP => H2O + trans-hex-2-enoyl-ACP  (mitochondrion)
   Genes: HTD2 [C5E3L7_LACTC]

1859. 3-hydroxyacyl-thioester dehydratase (trans-hex-2-enoyl-ACP) (reversible) (r_2149_REV), EC 4.2.1.-
   H2O + trans-hex-2-enoyl-ACP => 3-hydroxyhexanoyl-ACP  (mitochondrion)
   Genes: HTD2 [C5E3L7_LACTC]

1860. 3-hydroxyacyl-thioester dehydratase (trans-oct-2-enoyl-ACP) (r_2150), EC 4.2.1.-
   3-hydroxyoctanoyl-ACP => H2O + trans-oct-2-enoyl-ACP  (mitochondrion)
   Genes: HTD2 [C5E3L7_LACTC]

1861. 3-hydroxyacyl-thioester dehydratase (trans-oct-2-enoyl-ACP) (reversible) (r_2150_REV), EC 4.2.1.-
   H2O + trans-oct-2-enoyl-ACP => 3-hydroxyoctanoyl-ACP  (mitochondrion)
   Genes: HTD2 [C5E3L7_LACTC]

1862. fatty-acid--CoA ligase (behenate), ER membrane (r_2213)
   CoA + ATP + behenate => docosanoyl-CoA + AMP + diphosphate  (endoplasmic reticulum membrane)
   Genes: FAT1 [C5DEC7_LACTC]

1863. fatty-acid--CoA ligase (behenate), ER membrane (reversible) (r_2213_REV)
   docosanoyl-CoA + AMP + diphosphate => CoA + ATP + behenate  (endoplasmic reticulum membrane)
   Genes: FAT1 [C5DEC7_LACTC]

1864. docosanoyl-CoA transport, cytoplasm-ER membrane (reversible) (r_3522_REV)
   docosanoyl-CoA [endoplasmic reticulum membrane] => docosanoyl-CoA [cytoplasm]

1865. docosanoyl-CoA transport, cytoplasm-ER membrane (r_3522)
   docosanoyl-CoA [cytoplasm] => docosanoyl-CoA [endoplasmic reticulum membrane]

1866. docosanoyl-CoA transport, lipid particle-cytoplasm (reversible) (r_3598_REV)
   docosanoyl-CoA [cytoplasm] => docosanoyl-CoA [lipid particle]

1867. docosanoyl-CoA transport, lipid particle-cytoplasm (r_3598)
   docosanoyl-CoA [lipid particle] => docosanoyl-CoA [cytoplasm]

1868. docosanoyl-CoA transport, cell envelope-cytoplasm (reversible) (r_3613_REV)
   docosanoyl-CoA [cytoplasm] => docosanoyl-CoA [cell envelope]

1869. docosanoyl-CoA transport, cell envelope-cytoplasm (r_3613)
   docosanoyl-CoA [cell envelope] => docosanoyl-CoA [cytoplasm]

1870. fatty-acid--CoA ligase (behenate), lipid particle (reversible) (r_2216_REV)
   diphosphate + AMP + docosanoyl-CoA => CoA + ATP + behenate  (lipid particle)
   Genes: FAT1 [C5DEC7_LACTC]

1871. fatty-acid--CoA ligase (behenate), lipid particle (r_2216)
   CoA + ATP + behenate => diphosphate + AMP + docosanoyl-CoA  (lipid particle)
   Genes: FAT1 [C5DEC7_LACTC]

1872. fatty-acid--CoA ligase (lignoceric acid), ER membrane (r_2214)
   CoA + ATP + lignoceric acid => tetracosanoyl-CoA + AMP + diphosphate  (endoplasmic reticulum membrane)
   Genes: FAT1 [C5DEC7_LACTC]

1873. fatty-acid--CoA ligase (lignoceric acid), ER membrane (reversible) (r_2214_REV)
   tetracosanoyl-CoA + AMP + diphosphate => CoA + ATP + lignoceric acid  (endoplasmic reticulum membrane)
   Genes: FAT1 [C5DEC7_LACTC]

1874. lignoceric acid transport, ER membrane-lipid particle (r_3683)
   lignoceric acid [endoplasmic reticulum membrane] => lignoceric acid [lipid particle]

1875. fatty-acid--CoA ligase (lignoceric acid), lipid particle (r_2217)
   CoA + ATP + lignoceric acid => diphosphate + AMP + tetracosanoyl-CoA  (lipid particle)
   Genes: FAT1 [C5DEC7_LACTC]

1876. tetracosanoyl-CoA transport, lipid particle-cytoplasm (r_3599)
   tetracosanoyl-CoA [lipid particle] => tetracosanoyl-CoA [cytoplasm]

1877. tetracosanoyl-CoA transport (r_2063)
   tetracosanoyl-CoA [cytoplasm] => tetracosanoyl-CoA [endoplasmic reticulum]

1878. tetracosanoyl-CoA transport (reversible) (r_2063_REV)
   tetracosanoyl-CoA [endoplasmic reticulum] => tetracosanoyl-CoA [cytoplasm]

1879. tetracosanoyl-CoA transport, cytoplasm-ER membrane (r_3523)
   tetracosanoyl-CoA [cytoplasm] => tetracosanoyl-CoA [endoplasmic reticulum membrane]

1880. tetracosanoyl-CoA transport, cytoplasm-ER membrane (reversible) (r_3523_REV)
   tetracosanoyl-CoA [endoplasmic reticulum membrane] => tetracosanoyl-CoA [cytoplasm]

1881. tetracosanoyl-CoA transport, lipid particle-cytoplasm (reversible) (r_3599_REV)
   tetracosanoyl-CoA [cytoplasm] => tetracosanoyl-CoA [lipid particle]

1882. fatty-acid--CoA ligase (lignoceric acid), lipid particle (reversible) (r_2217_REV)
   diphosphate + AMP + tetracosanoyl-CoA => CoA + ATP + lignoceric acid  (lipid particle)
   Genes: FAT1 [C5DEC7_LACTC]

1883. lignoceric acid transport, ER membrane-lipid particle (reversible) (r_3683_REV)
   lignoceric acid [lipid particle] => lignoceric acid [endoplasmic reticulum membrane]

1884. lignoceric acid transport, ER membrane-ER (r_3937)
   lignoceric acid [endoplasmic reticulum membrane] => lignoceric acid [endoplasmic reticulum]

1885. lignoceric acid transport, ER membrane-ER (reversible) (r_3937_REV)
   lignoceric acid [endoplasmic reticulum] => lignoceric acid [endoplasmic reticulum membrane]

1886. lignoceric acid transport, cell envelope-ER membrane (reversible) (r_3901_REV)
   lignoceric acid [endoplasmic reticulum membrane] => lignoceric acid [cell envelope]

1887. lignoceric acid transport, cell envelope-ER membrane (r_3901)
   lignoceric acid [cell envelope] => lignoceric acid [endoplasmic reticulum membrane]

1888. tetracosanoyl-CoA transport, cell envelope-cytoplasm (reversible) (r_3614_REV)
   tetracosanoyl-CoA [cytoplasm] => tetracosanoyl-CoA [cell envelope]

1889. tetracosanoyl-CoA transport, cell envelope-cytoplasm (r_3614)
   tetracosanoyl-CoA [cell envelope] => tetracosanoyl-CoA [cytoplasm]

1890. fatty-acid--CoA ligase (cerotic acid), ER membrane (r_2215)
   CoA + ATP + cerotic acid => hexacosanoyl-CoA + AMP + diphosphate  (endoplasmic reticulum membrane)
   Genes: FAT1 [C5DEC7_LACTC]

1891. fatty-acid--CoA ligase (cerotic acid), ER membrane (reversible) (r_2215_REV)
   hexacosanoyl-CoA + AMP + diphosphate => CoA + ATP + cerotic acid  (endoplasmic reticulum membrane)
   Genes: FAT1 [C5DEC7_LACTC]

1892. cerotic acid transport, ER membrane-lipid particle (r_3684)
   cerotic acid [endoplasmic reticulum membrane] => cerotic acid [lipid particle]

1893. fatty-acid--CoA ligase (cerotic acid), lipid particle (r_2218)
   CoA + ATP + cerotic acid => diphosphate + AMP + hexacosanoyl-CoA  (lipid particle)
   Genes: FAT1 [C5DEC7_LACTC]

1894. hexacosanoyl-CoA transport, lipid particle-cytoplasm (r_3600)
   hexacosanoyl-CoA [lipid particle] => hexacosanoyl-CoA [cytoplasm]

1895. hexacosanoyl-CoA transport (r_1833)
   hexacosanoyl-CoA [cytoplasm] => hexacosanoyl-CoA [endoplasmic reticulum]

1896. hexacosanoyl-CoA transport (reversible) (r_1833_REV)
   hexacosanoyl-CoA [endoplasmic reticulum] => hexacosanoyl-CoA [cytoplasm]

1897. hexacosanoyl-CoA transport, cytoplasm-ER membrane (r_3524)
   hexacosanoyl-CoA [cytoplasm] => hexacosanoyl-CoA [endoplasmic reticulum membrane]

1898. hexacosanoyl-CoA transport, cytoplasm-ER membrane (reversible) (r_3524_REV)
   hexacosanoyl-CoA [endoplasmic reticulum membrane] => hexacosanoyl-CoA [cytoplasm]

1899. hexacosanoyl-CoA transport, lipid particle-cytoplasm (reversible) (r_3600_REV)
   hexacosanoyl-CoA [cytoplasm] => hexacosanoyl-CoA [lipid particle]

1900. fatty-acid--CoA ligase (cerotic acid), lipid particle (reversible) (r_2218_REV)
   diphosphate + AMP + hexacosanoyl-CoA => CoA + ATP + cerotic acid  (lipid particle)
   Genes: FAT1 [C5DEC7_LACTC]

1901. cerotic acid transport, ER membrane-lipid particle (reversible) (r_3684_REV)
   cerotic acid [lipid particle] => cerotic acid [endoplasmic reticulum membrane]

1902. cerotic acid transport, ER membrane-ER (r_3938)
   cerotic acid [endoplasmic reticulum membrane] => cerotic acid [endoplasmic reticulum]

1903. cerotic acid transport, ER membrane-ER (reversible) (r_3938_REV)
   cerotic acid [endoplasmic reticulum] => cerotic acid [endoplasmic reticulum membrane]

1904. cerotic acid transport, cell envelope-ER membrane (reversible) (r_3902_REV)
   cerotic acid [endoplasmic reticulum membrane] => cerotic acid [cell envelope]

1905. cerotic acid transport, cell envelope-ER membrane (r_3902)
   cerotic acid [cell envelope] => cerotic acid [endoplasmic reticulum membrane]

1906. hexacosanoyl-CoA transport, cell envelope-cytoplasm (reversible) (r_3615_REV)
   hexacosanoyl-CoA [cytoplasm] => hexacosanoyl-CoA [cell envelope]

1907. hexacosanoyl-CoA transport, cell envelope-cytoplasm (r_3615)
   hexacosanoyl-CoA [cell envelope] => hexacosanoyl-CoA [cytoplasm]

1908. PA phosphatase (1-16:0, 2-16:1), Golgi membrane (r_2360), EC 3.1.3.-, 3.1.3.4
   phosphatidate (1-16:0, 2-16:1) + H2O => phosphate + diglyceride (1-16:0, 2-16:1)  (Golgi membrane)
   Genes: LPP1 [C5DK49_LACTC]

1909. PA phosphatase (1-16:0, 2-18:1), Golgi membrane (r_2361), EC 3.1.3.-, 3.1.3.4
   H2O + phosphatidate (1-16:0, 2-18:1) => phosphate + diglyceride (1-16:0, 2-18:1)  (Golgi membrane)
   Genes: LPP1 [C5DK49_LACTC]

1910. PA phosphatase (1-16:1, 2-16:1), Golgi membrane (r_2362), EC 3.1.3.-, 3.1.3.4
   H2O + phosphatidate (1-16:1, 2-16:1) => phosphate + diglyceride (1-16:1, 2-16:1)  (Golgi membrane)
   Genes: LPP1 [C5DK49_LACTC]

1911. PA phosphatase (1-16:1, 2-18:1), Golgi membrane (r_2363), EC 3.1.3.-, 3.1.3.4
   H2O + phosphatidate (1-16:1, 2-18:1) => phosphate + diglyceride (1-16:1, 2-18:1)  (Golgi membrane)
   Genes: LPP1 [C5DK49_LACTC]

1912. PA phosphatase (1-18:0, 2-16:1), Golgi membrane (r_2364), EC 3.1.3.-, 3.1.3.4
   H2O + phosphatidate (1-18:0, 2-16:1) => phosphate + diglyceride (1-18:0, 2-16:1)  (Golgi membrane)
   Genes: LPP1 [C5DK49_LACTC]

1913. PA phosphatase (1-18:0, 2-18:1), Golgi membrane (r_2365), EC 3.1.3.-, 3.1.3.4
   H2O + phosphatidate (1-18:0, 2-18:1) => phosphate + diglyceride (1-18:0, 2-18:1)  (Golgi membrane)
   Genes: LPP1 [C5DK49_LACTC]

1914. PA phosphatase (1-18:1, 2-16:1), Golgi membrane (r_2366), EC 3.1.3.-, 3.1.3.4
   H2O + phosphatidate (1-18:1, 2-16:1) => phosphate + diglyceride (1-18:1, 2-16:1)  (Golgi membrane)
   Genes: LPP1 [C5DK49_LACTC]

1915. PA phosphatase (1-18:1, 2-18:1), Golgi membrane (r_2367), EC 3.1.3.-, 3.1.3.4
   H2O + phosphatidate (1-18:1, 2-18:1) => phosphate + diglyceride (1-18:1, 2-18:1)  (Golgi membrane)
   Genes: LPP1 [C5DK49_LACTC]

1916. lysoPI acyltransferase (1-18:0, 2-16:1), ER membrane (r_2462), EC 2.3.-.-
   stearoyl-CoA + sn-2-acyl-1-lysophosphatidylinositol (16:1) => CoA + 1-phosphatidyl-1D-myo-inositol (1-18:0, 2-16:1)  (endoplasmic reticulum membrane)
   Genes: CST26 [C5DEC6_LACTC]

1917. 1-phosphatidyl-1D-myo-inositol (1-18:0, 2-16:1) transport, ER membrane-Golgi membrane (r_3807)
   1-phosphatidyl-1D-myo-inositol (1-18:0, 2-16:1) [endoplasmic reticulum membrane] => 1-phosphatidyl-1D-myo-inositol (1-18:0, 2-16:1) [Golgi membrane]

1918. IPC synthase (PI (1-18:0, 2-16:1) ceramide-1 (C24)) (r_3430), EC 2.-.-.-
   ceramide-1 (C24) [Golgi] + 1-phosphatidyl-1D-myo-inositol (1-18:0, 2-16:1) [Golgi membrane] => inositol-P-ceramide A (C24) [Golgi] + diglyceride (1-18:0, 2-16:1) [Golgi membrane]
   Genes: KEI1 [C5DJF9_LACTC] and AUR1 [C5DGL3_LACTC]

1919. inositol-P-ceramide A (C24) [Golgi] SLIME rxn (r_1453)
   inositol-P-ceramide A (C24) [Golgi] => 0.894264 inositol-P-ceramide backbone [Golgi] + 0.284483 C18:0 chain [cytoplasm] + 0.368644 C24:0 chain [cytoplasm]

1920. IPC transport (r_1851)
   inositol-P-ceramide A (C24) [Golgi] => inositol-P-ceramide A (C24) [endoplasmic reticulum]

1921. IPC transport (reversible) (r_1851_REV)
   inositol-P-ceramide A (C24) [endoplasmic reticulum] => inositol-P-ceramide A (C24) [Golgi]

1922. IPC synthase (PI (1-18:0, 2-16:1) ceramide-1 (C26)) (r_3438), EC 2.-.-.-
   ceramide-1 (C26) [Golgi] + 1-phosphatidyl-1D-myo-inositol (1-18:0, 2-16:1) [Golgi membrane] => inositol-P-ceramide A (C26) [Golgi] + diglyceride (1-18:0, 2-16:1) [Golgi membrane]
   Genes: KEI1 [C5DJF9_LACTC] and AUR1 [C5DGL3_LACTC]

1923. inositol-P-ceramide A (C26) [Golgi] SLIME rxn (r_1454)
   inositol-P-ceramide A (C26) [Golgi] => 0.922318 inositol-P-ceramide backbone [Golgi] + 0.284483 C18:0 chain [cytoplasm] + 0.396698 C26:0 chain [cytoplasm]

1924. IPC transport (r_1856)
   inositol-P-ceramide A (C26) [Golgi] => inositol-P-ceramide A (C26) [endoplasmic reticulum]

1925. IPC transport (reversible) (r_1856_REV)
   inositol-P-ceramide A (C26) [endoplasmic reticulum] => inositol-P-ceramide A (C26) [Golgi]

1926. IPC synthase (PI (1-18:0, 2-16:1) ceramide-2 (C24)) (r_3462), EC 2.-.-.-
   ceramide-2 (C24) [Golgi] + 1-phosphatidyl-1D-myo-inositol (1-18:0, 2-16:1) [Golgi membrane] => inositol-P-ceramide B (C24) [Golgi] + diglyceride (1-18:0, 2-16:1) [Golgi membrane]
   Genes: KEI1 [C5DJF9_LACTC] and AUR1 [C5DGL3_LACTC]

1927. inositol-P-ceramide B (C24) [Golgi] SLIME rxn (r_1455)
   inositol-P-ceramide B (C24) [Golgi] => 0.910264 inositol-P-ceramide backbone [Golgi] + 0.284483 C18:0 chain [cytoplasm] + 0.368644 C24:0 chain [cytoplasm]

1928. IPC transport (r_1852)
   inositol-P-ceramide B (C24) [Golgi] => inositol-P-ceramide B (C24) [endoplasmic reticulum]

1929. IPC transport (reversible) (r_1852_REV)
   inositol-P-ceramide B (C24) [endoplasmic reticulum] => inositol-P-ceramide B (C24) [Golgi]

1930. IPC synthase (PI (1-18:0, 2-16:1) ceramide-2 (C26)) (r_3470), EC 2.-.-.-
   ceramide-2 (C26) [Golgi] + 1-phosphatidyl-1D-myo-inositol (1-18:0, 2-16:1) [Golgi membrane] => inositol-P-ceramide B (C26) [Golgi] + diglyceride (1-18:0, 2-16:1) [Golgi membrane]
   Genes: KEI1 [C5DJF9_LACTC] and AUR1 [C5DGL3_LACTC]

1931. inositol-P-ceramide B (C26) [Golgi] SLIME rxn (r_1456)
   inositol-P-ceramide B (C26) [Golgi] => 0.938317 inositol-P-ceramide backbone [Golgi] + 0.284483 C18:0 chain [cytoplasm] + 0.396698 C26:0 chain [cytoplasm]

1932. IPC transport (r_1857)
   inositol-P-ceramide B (C26) [Golgi] => inositol-P-ceramide B (C26) [endoplasmic reticulum]

1933. IPC transport (reversible) (r_1857_REV)
   inositol-P-ceramide B (C26) [endoplasmic reticulum] => inositol-P-ceramide B (C26) [Golgi]

1934. 1-phosphatidyl-1D-myo-inositol (1-18:0, 2-16:1) transport, ER membrane-Golgi membrane (reversible) (r_3807_REV)
   1-phosphatidyl-1D-myo-inositol (1-18:0, 2-16:1) [Golgi membrane] => 1-phosphatidyl-1D-myo-inositol (1-18:0, 2-16:1) [endoplasmic reticulum membrane]

1935. 1-phosphatidyl-1D-myo-inositol (1-18:0, 2-16:1) transport, ER membrane-vacuolar membrane (r_3839)
   1-phosphatidyl-1D-myo-inositol (1-18:0, 2-16:1) [endoplasmic reticulum membrane] => 1-phosphatidyl-1D-myo-inositol (1-18:0, 2-16:1) [vacuolar membrane]

1936. 1-phosphatidyl-1D-myo-inositol (1-18:0, 2-16:1) transport, ER membrane-vacuolar membrane (reversible) (r_3839_REV)
   1-phosphatidyl-1D-myo-inositol (1-18:0, 2-16:1) [vacuolar membrane] => 1-phosphatidyl-1D-myo-inositol (1-18:0, 2-16:1) [endoplasmic reticulum membrane]

1937. 1-phosphatidyl-1D-myo-inositol (1-18:0, 2-16:1) transport, ER membrane-cell envelope (r_3871)
   1-phosphatidyl-1D-myo-inositol (1-18:0, 2-16:1) [endoplasmic reticulum membrane] => 1-phosphatidyl-1D-myo-inositol (1-18:0, 2-16:1) [cell envelope]

1938. 1-phosphatidyl-1D-myo-inositol (1-18:0, 2-16:1) transport, ER membrane-cell envelope (reversible) (r_3871_REV)
   1-phosphatidyl-1D-myo-inositol (1-18:0, 2-16:1) [cell envelope] => 1-phosphatidyl-1D-myo-inositol (1-18:0, 2-16:1) [endoplasmic reticulum membrane]

1939. 1-phosphatidyl-1D-myo-inositol (1-18:0, 2-16:1) transport, ER membrane-nucleus (r_3931)
   1-phosphatidyl-1D-myo-inositol (1-18:0, 2-16:1) [endoplasmic reticulum membrane] => 1-phosphatidyl-1D-myo-inositol (1-18:0, 2-16:1) [nucleus]

1940. 1-phosphatidyl-1D-myo-inositol (1-18:0, 2-16:1) transport, ER membrane-nucleus (reversible) (r_3931_REV)
   1-phosphatidyl-1D-myo-inositol (1-18:0, 2-16:1) [nucleus] => 1-phosphatidyl-1D-myo-inositol (1-18:0, 2-16:1) [endoplasmic reticulum membrane]

1941. lysoPI acyltransferase (1-18:0, 2-16:1), ER membrane (reversible) (r_2462_REV), EC 2.3.-.-
   CoA + 1-phosphatidyl-1D-myo-inositol (1-18:0, 2-16:1) => stearoyl-CoA + sn-2-acyl-1-lysophosphatidylinositol (16:1)  (endoplasmic reticulum membrane)
   Genes: CST26 [C5DEC6_LACTC]

1942. lysoPI acyltransferase (1-18:0, 2-18:1), ER membrane (r_2463), EC 2.3.-.-
   stearoyl-CoA + sn-2-acyl-1-lysophosphatidylinositol (18:1) => CoA + 1-phosphatidyl-1D-myo-inositol (1-18:0, 2-18:1)  (endoplasmic reticulum membrane)
   Genes: CST26 [C5DEC6_LACTC]

1943. 1-phosphatidyl-1D-myo-inositol (1-18:0, 2-18:1) transport, ER membrane-Golgi membrane (r_3811)
   1-phosphatidyl-1D-myo-inositol (1-18:0, 2-18:1) [endoplasmic reticulum membrane] => 1-phosphatidyl-1D-myo-inositol (1-18:0, 2-18:1) [Golgi membrane]

1944. IPC synthase (PI (1-18:0, 2-18:1) ceramide-1 (C24)) (r_3434), EC 2.-.-.-
   ceramide-1 (C24) [Golgi] + 1-phosphatidyl-1D-myo-inositol (1-18:0, 2-18:1) [Golgi membrane] => inositol-P-ceramide A (C24) [Golgi] + diglyceride (1-18:0, 2-18:1) [Golgi membrane]
   Genes: KEI1 [C5DJF9_LACTC] and AUR1 [C5DGL3_LACTC]

1945. IPC synthase (PI (1-18:0, 2-18:1) ceramide-1 (C26)) (r_3442), EC 2.-.-.-
   ceramide-1 (C26) [Golgi] + 1-phosphatidyl-1D-myo-inositol (1-18:0, 2-18:1) [Golgi membrane] => inositol-P-ceramide A (C26) [Golgi] + diglyceride (1-18:0, 2-18:1) [Golgi membrane]
   Genes: KEI1 [C5DJF9_LACTC] and AUR1 [C5DGL3_LACTC]

1946. IPC synthase (PI (1-18:0, 2-18:1) ceramide-2 (C24)) (r_3466), EC 2.-.-.-
   ceramide-2 (C24) [Golgi] + 1-phosphatidyl-1D-myo-inositol (1-18:0, 2-18:1) [Golgi membrane] => inositol-P-ceramide B (C24) [Golgi] + diglyceride (1-18:0, 2-18:1) [Golgi membrane]
   Genes: KEI1 [C5DJF9_LACTC] and AUR1 [C5DGL3_LACTC]

1947. IPC synthase (PI (1-18:0, 2-18:1) ceramide-2 (C26)) (r_3474), EC 2.-.-.-
   ceramide-2 (C26) [Golgi] + 1-phosphatidyl-1D-myo-inositol (1-18:0, 2-18:1) [Golgi membrane] => inositol-P-ceramide B (C26) [Golgi] + diglyceride (1-18:0, 2-18:1) [Golgi membrane]
   Genes: KEI1 [C5DJF9_LACTC] and AUR1 [C5DGL3_LACTC]

1948. 1-phosphatidyl-1D-myo-inositol (1-18:0, 2-18:1) transport, ER membrane-Golgi membrane (reversible) (r_3811_REV)
   1-phosphatidyl-1D-myo-inositol (1-18:0, 2-18:1) [Golgi membrane] => 1-phosphatidyl-1D-myo-inositol (1-18:0, 2-18:1) [endoplasmic reticulum membrane]

1949. 1-phosphatidyl-1D-myo-inositol (1-18:0, 2-18:1) transport, ER membrane-vacuolar membrane (r_3843)
   1-phosphatidyl-1D-myo-inositol (1-18:0, 2-18:1) [endoplasmic reticulum membrane] => 1-phosphatidyl-1D-myo-inositol (1-18:0, 2-18:1) [vacuolar membrane]